# Protein modification > cysteine disulfide formation

Organism: Chlamydomonas reinhardtii
Source: MapMan bin assignment (PLAZA 5.0)

Protein modification > cysteine disulfide formation > endoplasmic reticulum (6):
CHLRE_02g088200v5, CHLRE_07g328150v5, CHLRE_12g518200v5, CHLRE_16g656551v5, CHLRE_16g692751v5, CHLRE_17g723150v5

Protein modification > cysteine disulfide formation > chloroplast (2):
- CHLRE_07g339200v5 (uncharacterized protein)
- CHLRE_12g493150v5 (uncharacterized protein)

Protein modification > cysteine disulfide formation > mitochondrion (2):
- CHLRE_03g173200v5 (uncharacterized protein)
- CHLRE_14g633000v5 (uncharacterized protein)

Protein modification > cysteine disulfide formation > apoplast (1):
- CHLRE_04g230928v5 (uncharacterized protein)

Identifier: 18.12
Parent bin: Protein modification
Child terms with annotated genes: Protein modification > cysteine disulfide formation > endoplasmic reticulum (6); Protein modification > cysteine disulfide formation > chloroplast (2); Protein modification > cysteine disulfide formation > mitochondrion (2); Protein modification > cysteine disulfide formation > apoplast (1)
